quercetin sulfate biosynthesis

Organism: Eutrema salsugineum
Source: EsalsugineumCyc enzyme list, placed on PMN pathways by enzyme name (computationally predicted pathway/genome database)

Steps:
1. quercetin + 3'-phosphoadenylyl-sulfate => H+ + adenosine 3',5'-bisphosphate + quercetin 3-sulfate (EC 2.8.2.25; FLAVONOL-3-SULFOTRANSFERASE-RXN)
   enzyme: quercetin 3-sulfotransferase, encoded by THHALV10026528M.G, THHALV10021105M.G, THHALV10022446M.G, THHALV10014078M.G, THHALV10008182M.G, THHALV10009882M.G, THHALV10014092M.G, THHALV10022458M.G, THHALV10004760M.G, THHALV10009721M.G, THHALV10002041M.G, THHALV10024038M.G, THHALV10024050M.G, THHALV10024068M.G, THHALV10024127M.G, THHALV10024157M.G, THHALV10023923M.G, THHALV10008193M.G
2. quercetin 3-sulfate + 3'-phosphoadenylyl-sulfate => adenosine 3',5'-bisphosphate + H+ + quercetin-3,3'-bissulfate (EC 2.8.2.26; 2.8.2.26-RXN)
   no enzyme is linked to this step in the database
3. quercetin-3,3'-bissulfate + 3'-phosphoadenylyl-sulfate => adenosine 3',5'-bisphosphate + quercetin 3,3',7-trissulfate (EC 2.8.2.28; 2.8.2.28-RXN)
   no enzyme is linked to this step in the database
4. quercetin 3,3',7-trissulfate + 3'-phosphoadenylyl-sulfate => adenosine 3',5'-bisphosphate + H+ + quercetin 3, 3', 4', 7-tetrasulfate (RXN-10132)
   no enzyme is linked to this step in the database
5. quercetin 3-sulfate + 3'-phosphoadenylyl-sulfate => adenosine 3',5'-bisphosphate + H+ + quercetin-3,4'-bissulfate (EC 2.8.2.27; 2.8.2.27-RXN)
   no enzyme is linked to this step in the database
   follows step 1
6. quercetin-3,4'-bissulfate + 3'-phosphoadenylyl-sulfate => adenosine 3',5'-bisphosphate + quercetin 3, 4', 7-trisulfate (RXN-10130)
   no enzyme is linked to this step in the database
7. quercetin 3, 4', 7-trisulfate + 3'-phosphoadenylyl-sulfate => adenosine 3',5'-bisphosphate + H+ + quercetin 3, 3', 4', 7-tetrasulfate (RXN-10131)
   no enzyme is linked to this step in the database
8. S-adenosyl-L-methionine + quercetin => H+ + isorhamnetin + S-adenosyl-L-homocysteine (EC 2.1.1.42; RXN-8262)
   enzyme: quercetin 3'-O-methyltransferase, encoded by THHALV10013897M.G, THHALV10013896M.G, THHALV10025522M.G, THHALV10013908M.G, THHALV10025520M.G, THHALV10026121M.G, THHALV10027501M.G
9. isorhamnetin + 3'-phosphoadenylyl-sulfate => adenosine 3',5'-bisphosphate + H+ + isorhamnetin 3-sulfate (RXN-10138)
   no enzyme is linked to this step in the database
10. isorhamnetin 3-sulfate + 3'-phosphoadenylyl-sulfate => H+ + adenosine 3',5'-bisphosphate + isorhamnetin 3, 4'-bisulfate (RXN-10244)
   no enzyme is linked to this step in the database

Genes (25): THHALV10026528M.G, THHALV10021105M.G, THHALV10022446M.G, THHALV10014078M.G, THHALV10008182M.G, THHALV10009882M.G, THHALV10014092M.G, THHALV10022458M.G, THHALV10004760M.G, THHALV10009721M.G, THHALV10002041M.G, THHALV10024038M.G, THHALV10024050M.G, THHALV10024068M.G, THHALV10024127M.G, THHALV10024157M.G, THHALV10023923M.G, THHALV10008193M.G, THHALV10013897M.G, THHALV10013896M.G, THHALV10025522M.G, THHALV10013908M.G, THHALV10025520M.G, THHALV10026121M.G, THHALV10027501M.G

Identifier: PWY-6199
Synonyms: quercetin sulphate biosynthesis
Pathway class: Flavonol Biosynthesis
Linked pathways: quercetin -> flavonol biosynthesis -> quercetin glycoside biosynthesis (Arabidopsis) -> methylquercetin biosynthesis
Evidence in the reference record: experimental
References: PMID 17095238, 1309801, 1741382, 16666908

Summary (from the reference record of this pathway):
Flavonoids are a class of plant secondary metabolites widely distributed in the plant kingdom. Over 10,000 flavonoids have been described in the literature [PMID 17587669]. They display important functions as attractants for pollinators, protective agents against UV light and various pathogens, antibiotics, and signal molecules involved in symbiosis with Rhizobia. Apart from their biological functions, they are also known for their antioxidant and anticancer and other bioactivities in humans. Flavonoids are usually found as water-soluble glycosides. However, the occurrence of methoxylated, acylated or sulfated derivatives of flavonoids have also been reported in plants. The presence of over 80 different flavonoids sulfates has been reported from various plant species. Enzymatic sulfonation of flavonoids is catalyzed by a family of sulfotransferases (STs) that transfer the sulfonate group of 3'-phosphoadenylyl-sulfate to the hydroxyl group of a flavonoid to produce a sulfate flavonoid ester.
